Citric acid cycle in Actinomyces sp HPA0247
Subsystem of AGORA2 Actinomyces sp HPA0247, a genome-scale metabolic model of Actinomyces sp HPA0247, version 2.01. It holds 13 reactions and 7 genes.

- FADH2 + Ubiquinone-8 <=> FAD + Ubiquinol-8 in the cytosol. succinate dehyrdogenase (EC 1.3.99.1), encoded by HMPREF1478_RS01295 and HMPREF1478_RS01290.
- 3-Carboxy-1-hydroxypropyl-ThPP + lipoamide <=> S-Succinyldihydrolipoamide + Thiamine diphosphate in the cytosol. 3-Carboxy-1-hydroxypropyl-ThPP:lipoamide (EC 1.2.4.2), encoded by HMPREF1478_RS06825.
- 2-Oxoglutarate + H+ + Thiamine diphosphate => 3-Carboxy-1-hydroxypropyl-ThPP + CO2 in the cytosol. 2-oxoglutarate dehydrogenase (EC 1.2.4.2), encoded by HMPREF1478_RS06825.
- Fumarate + Menaquinol 8 => Menaquinone 8 + Succinate in the cytosol. fumarate reductase (EC 1.3.99.1), encoded by HMPREF1478_RS01295 or (HMPREF1478_RS01290 and HMPREF1478_RS01295).
- FAD + Succinate <=> FADH2 + Fumarate in the cytosol. succinate dehydrogenase (EC 1.3.5.2), encoded by HMPREF1478_RS01290 and HMPREF1478_RS01295 and unknown gene.
- 2-Demethylmenaquinol 8 + Fumarate => 2-Demethylmenaquinone 8 + Succinate in the cytosol. fumarate reductase (EC 1.3.99.1), encoded by HMPREF1478_RS01295 or (HMPREF1478_RS01295 and HMPREF1478_RS01290).
- Ubiquinone-8 + Succinate => Fumarate + Ubiquinol-8 in the cytosol. succinate dehydrogenase (irreversible) (EC 1.3.5.2), encoded by HMPREF1478_RS01295 or (HMPREF1478_RS01295 and HMPREF1478_RS01290).
- Fumarate + Ubiquinol-8 => Ubiquinone-8 + Succinate in the cytosol. fumarate reductase (EC 1.3.99.1), no gene assigned.
- ATP + CoA + Succinate <=> ADP + phosphate + Succinyl-CoA in the cytosol. succinyl-CoA synthetase (ADP-forming) (EC 6.2.1.5), encoded by HMPREF1478_RS07660 and HMPREF1478_RS07665.
- dihydrolipoamide + Succinyl-CoA => S-Succinyldihydrolipoamide + CoA in the cytosol. succinyl-CoA:enzyme N6-(dihydrolipoyl)lysine S-succinyltransferase, irreversible, encoded by HMPREF1478_RS06825.
- Fumarate + H2O <=> L-malate in the cytosol. Fumarase (EC 4.2.1.2), encoded by HMPREF1478_RS00090.
- L-malate + NAD+ <=> H+ + NADH + Oxaloacetate in the cytosol. Malate Dehydrogenase (EC 1.1.1.299, 1.1.1.37), encoded by HMPREF1478_RS00965.
- ATP + Oxaloacetate <=> ADP + CO2 + Phosphoenolpyruvate in the cytosol. phosphoenolpyruvate carboxykinase (EC 4.1.1.49), no gene assigned.

Genes: HMPREF1478_RS06825, HMPREF1478_RS01295, HMPREF1478_RS01290, HMPREF1478_RS00090, HMPREF1478_RS00965, HMPREF1478_RS07660, HMPREF1478_RS07665